Organism: Avicennia marina
Source: MapMan bin assignment (PLAZA 5.0)

Origin recognition complex (6):
MSTRG.19155, MSTRG.20841, MSTRG.21381, MSTRG.2199, MSTRG.24327, MSTRG.7808

MCM replicative helicase complex (8):
MSTRG.13294, MSTRG.14768, MSTRG.16715, MSTRG.178, MSTRG.18104, MSTRG.26309, MSTRG.5418, MSTRG.8063

Helicase auxiliary factor (3):
MSTRG.18315, MSTRG.21501, MSTRG.23216

Topoisomerase (2):
MSTRG.19560, MSTRG.6018

Topoisomerase (1):
MSTRG.20571

Chromatin stabilizing factor (1):
MSTRG.2678

MapMan bin: Cell cycle organisation > DNA replication > preinitiation
Identifier: 13.2.1
Parent bin: Cell cycle organisation > DNA replication
Child terms with annotated genes: Cell cycle organisation > DNA replication > preinitiation > origin recognition complex (6); Cell cycle organisation > DNA replication > preinitiation > MCM replicative DNA helicase complex (8); Cell cycle organisation > DNA replication > preinitiation > helicase auxiliary factor (CDT1) (3); Cell cycle organisation > DNA replication > preinitiation > DNA topoisomerase (TOP1) (2); Cell cycle organisation > DNA replication > preinitiation > DNA topoisomerase (TOP2) (1); Cell cycle organisation > DNA replication > preinitiation > chromatin stabilizing factor (TSK) (1)
